Organism: Blastococcus aggregatus. Proteins placed by automatic annotation (unreviewed entries).

Sub-pathway: 5-phospho-alpha-D-ribose 1-diphosphate from D-ribose 5-phosphate (route I)
Step 1 of 1: ribose-phosphate diphosphokinase (EC 2.7.6.1). Genes: prs (SAMN05660748_0664, A0A285UZC3)
  D-ribose 5-phosphate + ATP = 5-phospho-alpha-D-ribose 1-diphosphate + AMP + H(+) [RHEA:15609]

Pathway: 5-phospho-alpha-D-ribose 1-diphosphate biosynthesis (metabolic intermediate biosynthesis) in Blastococcus aggregatus.
